Regulon: Glyma.20G175500 targets
Species: Glycine max
Database: PlantRegMap
Method: promoter motif matches that lie in conserved elements or pass the FunTFBS conservation filter

Targets with a functional binding site (FunTFBS) (24):
Glyma.02G094200, Glyma.02G127700, Glyma.02G143100, Glyma.05G209700, Glyma.07G148900, Glyma.07G242500, Glyma.09G009400, Glyma.09G083700, Glyma.09G097700, Glyma.09G241700, Glyma.10G039800, Glyma.10G265000, Glyma.10G271700, Glyma.12G185400, Glyma.13G126300, Glyma.14G006000, Glyma.14G006100, Glyma.14G020000, Glyma.17G047100, Glyma.18G200100, Glyma.18G268000, Glyma.18G276800, Glyma.18G282600, Glyma.19G075700

Targets with a motif in a conserved element (316):
Glyma.17G002400, Glyma.05G230700, Glyma.10G178900, Glyma.04G024800, Glyma.11G062100, Glyma.13G156100, Glyma.04G166300, Glyma.04G052800, Glyma.03G072700, Glyma.04G056400, Glyma.04G211000, Glyma.17G155000, Glyma.10G221300, Glyma.12G206400, Glyma.18G006200, Glyma.18G218700, Glyma.19G008900, Glyma.08G037900, Glyma.11G166200, Glyma.10G248600, Glyma.11G030900, Glyma.13G202600, Glyma.09G216700, Glyma.09G191800, Glyma.14G121600,
Glyma.15G021900, Glyma.19G230100, Glyma.05G185900, Glyma.11G143700, Glyma.13G357600, Glyma.10G010300, Glyma.12G133100, Glyma.03G103800, Glyma.20G184600, Glyma.01G173300, Glyma.07G236500, Glyma.13G051000, Glyma.19G037600, Glyma.20G054300, Glyma.06G234600, Glyma.11G182900, Glyma.07G084900, Glyma.09G006600, Glyma.17G067700, Glyma.01G091900, Glyma.07G111800, Glyma.02G142000, Glyma.03G240300, Glyma.U017300, Glyma.06G047800,
Glyma.02G106100, Glyma.04G031700, Glyma.07G070500, Glyma.15G268800, Glyma.18G029300, Glyma.07G263500, Glyma.01G192600, Glyma.01G097700, Glyma.16G016300, Glyma.03G003800, Glyma.06G045400, Glyma.17G256300, Glyma.08G033300, Glyma.13G168200, Glyma.19G013300, Glyma.01G231500, Glyma.16G124300, Glyma.16G072100, Glyma.14G162100, Glyma.02G133400, Glyma.10G218400, Glyma.19G252100, Glyma.16G085100, Glyma.12G109300, Glyma.11G250800,
Glyma.15G104600, Glyma.11G250900, Glyma.15G026700, Glyma.08G095800, Glyma.01G038300, Glyma.18G000500, Glyma.03G124700, Glyma.18G135000, Glyma.16G026300, Glyma.11G063600, Glyma.03G226300, Glyma.13G066200, Glyma.05G070500, Glyma.18G192400, Glyma.05G117000, Glyma.18G149800, Glyma.07G190100, Glyma.05G210900, Glyma.20G165800, Glyma.02G062900, Glyma.08G356100, Glyma.17G115900, Glyma.10G006600, Glyma.12G147300, Glyma.10G009200,
Glyma.06G024900, Glyma.01G117700, Glyma.12G170100, Glyma.05G027600, Glyma.20G096000, Glyma.01G029000, Glyma.07G078300, Glyma.09G039600, Glyma.04G030100, Glyma.11G240500, Glyma.02G136600, Glyma.04G254500, Glyma.03G172600, Glyma.12G214800, Glyma.14G183400, Glyma.11G065800, Glyma.09G204800, Glyma.13G148500, Glyma.18G214200, Glyma.13G062000, Glyma.03G250700, Glyma.17G004500, Glyma.07G064500, Glyma.08G273300, Glyma.06G312000,
Glyma.09G133600, Glyma.07G163900, Glyma.09G007500, Glyma.11G073300, Glyma.04G038500, Glyma.13G307800, Glyma.07G052800, Glyma.16G134700, Glyma.01G158800, Glyma.19G127800, Glyma.04G203300, Glyma.12G135800, Glyma.15G115800, Glyma.04G213500, Glyma.17G021800, Glyma.03G083000, Glyma.07G004900, Glyma.11G056700, Glyma.09G217200, Glyma.19G060100, Glyma.03G189200, Glyma.06G023100, Glyma.05G025000, Glyma.09G110100, Glyma.10G157600,
Glyma.05G219600, Glyma.20G179000, Glyma.06G077500, Glyma.17G045600, Glyma.15G225800, Glyma.19G069200, Glyma.20G245300, Glyma.08G205500, Glyma.14G123400, Glyma.02G013700, Glyma.06G178700, Glyma.13G321300, Glyma.15G175700, Glyma.05G226600, Glyma.13G011900, Glyma.14G056800, Glyma.15G178700, Glyma.19G024500, Glyma.11G026100, Glyma.18G065400, Glyma.08G144000, Glyma.08G045600, Glyma.05G044200, Glyma.18G012100, Glyma.03G156600,
Glyma.16G112500, Glyma.08G132500, Glyma.20G014500, Glyma.19G247400, Glyma.13G246100, Glyma.18G016800, Glyma.20G191700, Glyma.08G059900, Glyma.15G106500, Glyma.10G044700, Glyma.19G194100, Glyma.14G093600, Glyma.07G004800, Glyma.U033900, Glyma.09G189700, Glyma.08G214500, Glyma.20G224500, Glyma.01G072600, Glyma.10G043900, Glyma.04G053900, Glyma.12G075000, Glyma.03G232200, Glyma.10G014400, Glyma.06G107600, Glyma.10G010700,
Glyma.15G093700, Glyma.08G043600, Glyma.15G126300, Glyma.04G047600, Glyma.03G168600, Glyma.10G011400, Glyma.10G010900, Glyma.02G171900, Glyma.01G118400, Glyma.08G049500, Glyma.13G116700, Glyma.03G072900, Glyma.03G240900, Glyma.02G010100, Glyma.19G007900, Glyma.09G170500, Glyma.09G207400, Glyma.15G019200, Glyma.04G083300, Glyma.15G015800, Glyma.20G056100, Glyma.18G139800, Glyma.17G108300, Glyma.06G046300, Glyma.19G039000,
Glyma.17G136700, Glyma.13G237900, Glyma.11G052600, Glyma.19G173400, Glyma.13G206000, Glyma.04G109500, Glyma.15G065800, Glyma.18G075900, Glyma.05G193000, Glyma.14G161500, Glyma.01G014700, Glyma.13G367700, Glyma.20G172100, Glyma.20G231100, Glyma.20G018200, Glyma.04G014000, Glyma.20G156500, Glyma.17G126700, Glyma.12G064000, Glyma.20G102800, Glyma.17G131900, Glyma.14G177400, Glyma.02G133000, Glyma.02G141600, Glyma.10G259700,
Glyma.04G146900, Glyma.01G177600, Glyma.08G188000, Glyma.13G050300, Glyma.02G005600, Glyma.14G088300, Glyma.08G052400, Glyma.02G306800, Glyma.01G122200, Glyma.06G144300, Glyma.16G134600, Glyma.15G005500, Glyma.09G224100, Glyma.12G224700, Glyma.02G262500, Glyma.06G196200, Glyma.12G072200, Glyma.13G012300, Glyma.01G189600, Glyma.11G097600, Glyma.18G288500, Glyma.12G179300, Glyma.08G211700, Glyma.04G089000, Glyma.05G106100,
Glyma.13G021200, Glyma.07G189300, Glyma.17G168800, Glyma.01G177000, Glyma.10G084100, Glyma.07G211600, Glyma.14G083100, Glyma.18G108000, Glyma.17G065900, Glyma.10G158400, Glyma.17G186000, Glyma.05G017800, Glyma.05G198600, Glyma.07G191000, Glyma.12G103900, Glyma.09G190600, Glyma.10G178600, Glyma.09G223100, Glyma.04G016200, Glyma.12G151300, Glyma.03G050100, Glyma.19G158900, Glyma.17G171400, Glyma.18G217600, Glyma.11G086400,
Glyma.08G139400, Glyma.10G219600, Glyma.08G018400, Glyma.11G141800, Glyma.13G226900, Glyma.02G010400, Glyma.15G043200, Glyma.11G109800, Glyma.14G058300, Glyma.04G098400, Glyma.02G264600, Glyma.02G036200, Glyma.15G048600, Glyma.19G238400, Glyma.03G060000, Glyma.04G095000
